Pathway: Thiamine metabolism - Sinomonas atrocyanea
KEGG pathway satk00730
Organism: Sinomonas atrocyanea (Prokaryotes > Bacteria > Actinomycetota > Sinomonas)
Projected from a reference pathway through KEGG orthologs, so not all of it need apply to this organism.
Class: Metabolism > Metabolism of cofactors and vitamins

Thiamine biosynthesis, prokaryotes, AIR (+ DXP/glycine) => TMP/TPP (module M00895, partly present)
(1) Sulfur-carrier protein => Adenylyl-[sulfur-carrier protein]. Reaction R07459. No gene is listed for this step.
(2) Adenylyl-[sulfur-carrier protein] => Thiocarboxy-[sulfur-carrier protein]. Reaction R07461. No gene is listed for this step.
(3) New starting compound: Glycine => Iminoglycine. Glycine + Oxygen <=> Iminoglycine + Hydrogen peroxide (R07463, EC 1.4.3.19). Catalysed by glycine oxidase: SA2016_2702.
(4) 1-Deoxy-D-xylulose 5-phosphate + Iminoglycine + Thiocarboxy-[sulfur-carrier protein] => 2-[(2R,5Z)-2-Carboxy-4-methylthiazol-5(2H)-ylidene]ethyl phosphate. 1-Deoxy-D-xylulose 5-phosphate + Iminoglycine + Thiocarboxy-[sulfur-carrier protein] <=> 2-[(2R,5Z)-2-Carboxy-4-methylthiazol-5(2H)-ylidene]ethyl phosphate + Sulfur-carrier protein + 2 H2O (R10247, EC 2.8.1.10). Catalysed by thiazole synthase: SA2016_2700.
(5) 2-[(2R,5Z)-2-Carboxy-4-methylthiazol-5(2H)-ylidene]ethyl phosphate => 2-(2-Carboxy-4-methylthiazol-5-yl)ethyl phosphate. Reaction R09977. No gene is listed for this step.
(6) New starting compound: Aminoimidazole ribotide => 4-Amino-2-methyl-5-(phosphooxymethyl)pyrimidine. Aminoimidazole ribotide + S-Adenosyl-L-methionine <=> 4-Amino-2-methyl-5-(phosphooxymethyl)pyrimidine + 5'-Deoxyadenosine + L-Methionine + Formate + CO (R03472, EC 4.1.99.17). Catalysed by phosphomethylpyrimidine synthase: SA2016_2395.
(7) 4-Amino-2-methyl-5-(phosphooxymethyl)pyrimidine => 4-Amino-5-hydroxymethyl-2-methylpyrimidine diphosphate. ATP + 4-Amino-2-methyl-5-(phosphooxymethyl)pyrimidine <=> ADP + 4-Amino-5-hydroxymethyl-2-methylpyrimidine diphosphate (R04509, EC 2.7.4.7). Catalysed by hydroxymethylpyrimidine/phosphomethylpyrimidine kinase: SA2016_2327.
(8) 4-Amino-5-hydroxymethyl-2-methylpyrimidine diphosphate + 2-(2-Carboxy-4-methylthiazol-5-yl)ethyl phosphate => Thiamin monophosphate. 4-Amino-5-hydroxymethyl-2-methylpyrimidine diphosphate + 2-(2-Carboxy-4-methylthiazol-5-yl)ethyl phosphate <=> Thiamin monophosphate + Diphosphate + CO2 (R10712, EC 2.5.1.3). Catalysed by thiamine-phosphate pyrophosphorylase: SA2016_2703.
(9) Thiamin monophosphate => Thiamin diphosphate. ATP + Thiamin monophosphate <=> ADP + Thiamin diphosphate (R00617, EC 2.7.4.16). Catalysed by thiamine-monophosphate kinase: SA2016_2417.

Thiamine salvage pathway, HMP/HET => TMP (module M00899, partly present)
(1) 5-(2-Hydroxyethyl)-4-methylthiazole => 4-Methyl-5-(2-phosphooxyethyl)thiazole. Reaction R04448. No gene is listed for this step.
(2) New starting compound: 4-Amino-5-hydroxymethyl-2-methylpyrimidine => 4-Amino-2-methyl-5-(phosphooxymethyl)pyrimidine. ATP + 4-Amino-5-hydroxymethyl-2-methylpyrimidine <=> ADP + 4-Amino-2-methyl-5-(phosphooxymethyl)pyrimidine (R03471, EC 2.7.1.49). Catalysed by hydroxymethylpyrimidine/phosphomethylpyrimidine kinase: SA2016_2327.
(3) 4-Amino-2-methyl-5-(phosphooxymethyl)pyrimidine => 4-Amino-5-hydroxymethyl-2-methylpyrimidine diphosphate. Reaction R04509 (SA2016_2327), as in step 7 of module M00895.
(4) 4-Amino-5-hydroxymethyl-2-methylpyrimidine diphosphate + 4-Methyl-5-(2-phosphooxyethyl)thiazole => Thiamin monophosphate. 4-Amino-5-hydroxymethyl-2-methylpyrimidine diphosphate + 4-Methyl-5-(2-phosphooxyethyl)thiazole <=> Diphosphate + Thiamin monophosphate (R03223, EC 2.5.1.3). Catalysed by thiamine-phosphate pyrophosphorylase: SA2016_2703.

Further reactions
Thiamin monophosphate => Thiamine. Thiamin monophosphate + H2O <=> Thiamine + Orthophosphate (R02135, EC 3.1.3.100). Catalysed by ribosome biogenesis GTPase / thiamine phosphate phosphatase: SA2016_2573.
Thiamin diphosphate => Thiamin monophosphate. Thiamin diphosphate + H2O <=> Thiamin monophosphate + Orthophosphate (R00615, EC 3.6.1.-). Catalysed by ribosome biogenesis GTPase / thiamine phosphate phosphatase: SA2016_2573.
Thiamin diphosphate => Thiamin triphosphate. Thiamin diphosphate + ADP <=> Thiamin triphosphate + AMP (R11319, EC 2.7.4.3). Catalysed by adenylate kinase: SA2016_3001.
D-Glyceraldehyde 3-phosphate + Pyruvate => 1-Deoxy-D-xylulose 5-phosphate. Pyruvate + D-Glyceraldehyde 3-phosphate <=> 1-Deoxy-D-xylulose 5-phosphate + CO2 (R05636, EC 2.2.1.7). Catalysed by 1-deoxy-D-xylulose-5-phosphate synthase: SA2016_1879.
[Enzyme]-cysteine + L-Cysteine => [Enzyme]-S-sulfanylcysteine. [Enzyme]-cysteine + L-Cysteine <=> [Enzyme]-S-sulfanylcysteine + L-Alanine (R07460, EC 2.8.1.7). Catalysed by cysteine desulfurase: SA2016_2465, SA2016_2654.
